EMBL GEMs Shewanella denitrificans OS217: Inorganic Ion Transport and Metabolism
Organism: Shewanella denitrificans OS217
36 reactions and 26 genes.
The model file names no subsystems; reactions are grouped by the subsystem or pathway that their identifiers have in BiGG, VMH, KEGG or MetaCyc, so a group may be only a fragment of its pathway.

- 2 Aerobactin + Reduced riboflavin -> 2 Aerobactin minus Fe3 + 2 Fe2+ + 2 H+ + Riboflavin in the cytosol. Aerobactin reductase, no gene assigned.
- Aerobactin minus Fe3 [cytosol] + H+ [periplasm] -> H+ [cytosol] + Aerobactin minus Fe3 [periplasm]. Aerobactin secretion (to periplasm), no gene assigned.
- Fe2+ [cytosol] + H+ [periplasm] -> H+ [cytosol] + Fe2+ [periplasm]. Iron (Fe+2) transport out via proton antiport (periplasm), encoded by WP_041405888.1.
- ATP [cytosol] + H2O [cytosol] + Fe2+ [periplasm] -> ADP [cytosol] + Fe2+ [cytosol] + H+ [cytosol] + Phosphate [cytosol]. Iron (II) transport via ABC system (periplasm), encoded by WP_011495955.1 or WP_011496845.1.
- 4 Fe2+ + 4 H+ + O2 -> 4 Fe3+ + 2 H2O in the periplasm. Ferroxidase (EC 1.16.3.1), encoded by WP_011497961.1.
- Calcium [cytosol] + Sodium [periplasm] <-> Sodium [cytosol] + Calcium [periplasm]. Calcium / sodium antiporter (1:1), encoded by WP_011494953.1 or WP_011497855.1.
- H+ [cytosol] + 2 Chloride [periplasm] -> 2 Chloride [cytosol] + H+ [periplasm]. Chloride transport out via proton antiport (2:1) (periplasm), encoded by WP_011497246.1.
- 4 Cu+ + 4 H+ + O2 -> 4 Cu2+ + 2 H2O in the periplasm. Cuprous Oxidase (Cu+1) (EC 1.16.3), encoded by WP_011497961.1.
- Hydrogen cyanide + Thiosulfate -> H+ + Sulfite + Thiocyanate in the periplasm. Cyanide sulfurtransferase (periplasmic) (EC 2.8.1.1), encoded by WP_011495854.1.
- ATP [cytosol] + H2O [cytosol] + Fe-enterobactin [periplasm] -> ADP [cytosol] + Fe-enterobactin [cytosol] + H+ [cytosol] + Phosphate [cytosol]. Fe-enterobactin transport via ABC system (periplasm) (EC 3.6.3.34), no gene assigned.
- 2 Fe-enterobactin + Reduced riboflavin -> 2 Enterochelin + 2 Fe2+ + 2 H+ + Riboflavin in the cytosol. Fe-enterobactin reduction (Fe(III)-unloading), no gene assigned.
- Enterochelin + 3 H2O -> 3 2,3-dihydroxybenzoylserine + 3 H+ in the cytosol. Enterochelin Esterase (EC 3.1.1), no gene assigned.
- Enterochelin [periplasm] + H+ [periplasm] -> H+ [cytosol] + Enterochelin [extracellular space]. Enterochelin transport (secretion periplasm), encoded by WP_011497646.1.
- Hg2+ [cytosol] + H+ [periplasm] -> H+ [cytosol] + Hg2+ [periplasm]. Mercury (Hg+2) transport out via proton antiport (periplasm), encoded by WP_041405888.1.
- Magnesium [periplasm] -> Magnesium [cytosol]. Magnesium (+2) transport in via diffusion, encoded by WP_011496765.1.
- ATP [cytosol] + H2O [cytosol] + Magnesium [periplasm] -> ADP [cytosol] + H+ [cytosol] + Magnesium [cytosol] + Phosphate [cytosol]. Magnesium (Mg+2) ABC transporter (ubtake, periplasm) (EC 3.6.3.2), encoded by WP_041406366.1.
- ATP [cytosol] + H2O [cytosol] + Molybdate [periplasm] -> ADP [cytosol] + H+ [cytosol] + Molybdate [cytosol] + Phosphate [cytosol]. Molybdate transport via ABC system (periplasm) (EC 3.6.3.29), no gene assigned.
- 2 Sodium [cytosol] + 3 H+ [periplasm] -> 3 H+ [cytosol] + 2 Sodium [periplasm]. Sodium proton antiporter (H:NA is 1.5) (periplasm), encoded by WP_011496076.1.
- Sodium [cytosol] + 2 H+ [periplasm] -> 2 H+ [cytosol] + Sodium [periplasm]. Sodium proton antiporter (H:NA is 2) (periplasm), encoded by WP_011497207.1.
- Sodium [cytosol] + H+ [periplasm] -> H+ [cytosol] + Sodium [periplasm]. Sodium transport out via proton antiport (cytoplasm to periplasm), encoded by WP_011496173.1 or WP_011497909.1 or WP_086022130.1.
- Ammonium [periplasm] <-> Ammonium [cytosol]. Ammonia reversible transport (periplasm), spontaneous (no gene).
- Nitric oxide [periplasm] <-> Nitric oxide [cytosol]. NO transport (diffusion), spontaneous (no gene).
- O2 [periplasm] <-> O2 [cytosol]. O2 transport via diffusion (periplasm), spontaneous (no gene).
- ATP [cytosol] + H2O [cytosol] + Phosphate [periplasm] -> ADP [cytosol] + H+ [cytosol] + 2 Phosphate [cytosol]. Phosphate transport via ABC system (uptake, periplasm) (EC 3.6.3.27), encoded by WP_011496983.1 and WP_011497012.1 and WP_011497013.1 and WP_011497014.1.
- ATP [cytosol] + H2O [cytosol] + Sulfate [periplasm] -> ADP [cytosol] + H+ [cytosol] + Phosphate [cytosol] + Sulfate [cytosol]. Sulfate transport via ABC system (periplasm) (EC 3.6.3.25), no gene assigned.
- Zinc [cytosol] + H+ [periplasm] -> H+ [cytosol] + Zinc [periplasm]. Zinc (Zn+2) transport out via proton antiport (periplasm), encoded by WP_011496663.1 or WP_041405888.1.
- Cadmium [cytosol] + H+ [periplasm] -> H+ [cytosol] + Cadmium [periplasm]. Cadmium (Cd+2) transport out via proton antiport (periplasm), encoded by WP_011496663.1 or WP_041405888.1.
- Cadmium [periplasm] -> Cadmium [cytosol]. Cadmium (+2) transport in via permease (no H+), no gene assigned.
- Co2+ [cytosol] + H+ [periplasm] -> H+ [cytosol] + Co2+ [periplasm]. Cobalt (Co+2) transport out via proton antiport (periplasm), encoded by WP_011496663.1 or WP_041405888.1.
- Co2+ [periplasm] -> Co2+ [cytosol]. Cobalt transport in via permease (no H+), encoded by WP_011496765.1.
- H+ [periplasm] + Potassium [periplasm] -> H+ [cytosol] + Potassium [cytosol]. Potassium transport in via proton symport (periplasm), encoded by WP_011494487.1 or (WP_011494484.1 and WP_011494487.1) or (WP_011494487.1 and WP_011496916.1) or (WP_011494484.1 and WP_011494487.1 and WP_011496916.1).
- Potassium [cytosol] + H+ [periplasm] -> H+ [cytosol] + Potassium [periplasm]. Potassium transport out via proton antiport (periplasm), encoded by WP_011497044.1 or WP_011497909.1 or WP_041405638.1 or WP_086022130.1.
- Mn2+ [cytosol] + H+ [periplasm] -> H+ [cytosol] + Mn2+ [periplasm]. Manganese (Mn+2) transport out via proton antiport (periplasm), encoded by WP_011496663.1 or WP_041405888.1.
- Mn2+ [periplasm] -> Mn2+ [cytosol]. Manganese transport in via permease (no H+), no gene assigned.
- Nickel [cytosol] + H+ [periplasm] -> H+ [cytosol] + Nickel [periplasm]. Nickle (Ni+2) transport out via proton antiport (periplasm), encoded by WP_011496663.1 or WP_041405888.1.
- Nickel [periplasm] -> Nickel [cytosol]. Nickel (+2) transport in via permease (no H+), encoded by WP_011496765.1.

Genes: WP_011494953.1, WP_011497855.1, WP_011496663.1, WP_041405888.1, WP_011497246.1, WP_011496765.1, WP_011497961.1, WP_011495854.1, WP_011495955.1, WP_011496845.1, WP_011497646.1, WP_011494487.1, WP_011494484.1, WP_011496916.1, WP_011497044.1, WP_011497909.1, WP_041405638.1, WP_086022130.1, WP_041406366.1, WP_011496076.1, WP_011497207.1, WP_011496173.1, WP_011496983.1, WP_011497012.1, WP_011497013.1, WP_011497014.1